Gluconeogenesis in Stagnimonas aquatica

Class: Carbohydrate biosynthesis. Proteins placed by automatic annotation (unreviewed entries).

Member: pyruvate, water dikinase (EC 2.7.9.2). Genes: ED208_11215 (A0A3N0VAQ5)
  pyruvate + ATP + H2O = phosphoenolpyruvate + AMP + phosphate + 2 H(+) [RHEA:11364]
Member: glucose-6-phosphate isomerase (EC 5.3.1.9). Genes: pgi (ED208_14305, A0A3N0V5Z8)
  alpha-D-glucose 6-phosphate = beta-D-fructose 6-phosphate [RHEA:11816]
Member: triose-phosphate isomerase (EC 5.3.1.1). Genes: tpiA (ED208_07895, A0A3N0VDV4)
  D-glyceraldehyde 3-phosphate = dihydroxyacetone phosphate [RHEA:18585]
Member: phosphoenolpyruvate carboxykinase (ATP) (EC 4.1.1.49). Genes: pckA (ED208_11605, A0A3N0V8X7)
  oxaloacetate + ATP = phosphoenolpyruvate + ADP + CO2 [RHEA:18617]
Member: pyruvate carboxylase (EC 6.4.1.1). Genes: ED208_15160 (A0A3N0V1W2)
  hydrogencarbonate + pyruvate + ATP = oxaloacetate + ADP + phosphate + H(+) [RHEA:20844]
